L-homocysteine biosynthesis in Verticillium dahliae VdLs.17

Class: Amino-acid biosynthesis. Proteins placed by automatic annotation (unreviewed entries).

Sub-pathway: L-homocysteine from S-adenosyl-L-homocysteine
Step 1 of 1: adenosylhomocysteinase (EC 3.13.2.1). Genes: VDAG_07814 (G2XCD2)
  S-adenosyl-L-homocysteine + H2O = L-homocysteine + adenosine [RHEA:21708]
